RNA biosynthesis > RNA polymerase II-dependent transcription > RNA polymerase-II phosphorylation/dephosphorylation > CTDK-I protein kinase complex > T-class cyclin regulatory component
Fragaria vesca, MapMan bin assignment (PLAZA 5.0)

Identifier: 15.3.2.1.2
Parent bin: RNA biosynthesis > RNA polymerase II-dependent transcription > RNA polymerase-II phosphorylation/dephosphorylation > CTDK-I protein kinase complex

Genes assigned to this bin (2):
- FvH4_3g15521
- FvH4_3g15520
